L-histidine biosynthesis in Parablautia intestinalis

Class: Amino-acid biosynthesis. Proteins placed by automatic annotation (unreviewed entries).

Sub-pathway: L-histidine from 5-phospho-alpha-D-ribose 1-diphosphate
Step 1 of 9: ATP phosphoribosyltransferase (EC 2.4.2.17). Genes: hisG (D7V94_05570, A0A3A9B2I8)
  1-(5-phospho-beta-D-ribosyl)-ATP + diphosphate = 5-phospho-alpha-D-ribose 1-diphosphate + ATP [RHEA:18473]
Step 3 of 9: phosphoribosyl-AMP cyclohydrolase (EC 3.5.4.19); phosphoribosyl-ATP diphosphatase (EC 3.6.1.31). Genes: hisI (D7V94_05555, A0A3A9APG1)
  1-(5-phospho-beta-D-ribosyl)-5'-AMP + H2O = 1-(5-phospho-beta-D-ribosyl)-5-[(5-phospho-beta-D-ribosylamino)methylideneamino]imidazole-4-carboxamide [RHEA:20049]
  1-(5-phospho-beta-D-ribosyl)-ATP + H2O = 1-(5-phospho-beta-D-ribosyl)-5'-AMP + diphosphate + H(+) [RHEA:22828]
Step 5 of 9: imidazole glycerol-phosphate synthase (EC 4.3.2.10). Genes: hisF (D7V94_06215, A0A3A9B2G7)
  5-[(5-phospho-1-deoxy-D-ribulos-1-ylimino)methylamino]-1-(5-phospho-beta-D-ribosyl)imidazole-4-carboxamide + L-glutamine = D-erythro-1-(imidazol-4-yl)glycerol 3-phosphate + 5-amino-1-(5-phospho-beta-D-ribosyl)imidazole-4-carboxamide + L-glutamate + H(+) [RHEA:24793]
Step 5 of 9: imidazole glycerol-phosphate synthase (EC 4.3.2.10); glutaminase (EC 3.5.1.2). Genes: hisH (D7V94_06220, A0A3A9B0D3)
  5-[(5-phospho-1-deoxy-D-ribulos-1-ylimino)methylamino]-1-(5-phospho-beta-D-ribosyl)imidazole-4-carboxamide + L-glutamine = D-erythro-1-(imidazol-4-yl)glycerol 3-phosphate + 5-amino-1-(5-phospho-beta-D-ribosyl)imidazole-4-carboxamide + L-glutamate + H(+) [RHEA:24793]
  L-glutamine + H2O = L-glutamate + NH4(+) [RHEA:15889]
Step 6 of 9: imidazoleglycerol-phosphate dehydratase (EC 4.2.1.19). Genes: hisB (D7V94_05560, A0A3A9AMI2)
  D-erythro-1-(imidazol-4-yl)glycerol 3-phosphate = 3-(imidazol-4-yl)-2-oxopropyl phosphate + H2O [RHEA:11040]
Step 7 of 9: histidinol-phosphate transaminase (EC 2.6.1.9). Genes: hisC (D7V94_07055, A0A3A9ALF8)
  L-histidinol phosphate + 2-oxoglutarate = 3-(imidazol-4-yl)-2-oxopropyl phosphate + L-glutamate [RHEA:23744]
Step 8 of 9: histidinol-phosphatase (EC 3.1.3.15). Genes: D7V94_18385 (A0A3A9ACQ7), D7V94_15330 (A0A3A9AF33)
  L-histidinol phosphate + H2O = L-histidinol + phosphate [RHEA:14465]
Step 9 of 9: histidinol dehydrogenase (EC 1.1.1.23). Genes: hisD (D7V94_05565, A0A3A9AZ42)
  L-histidinol + 2 NAD(+) + H2O = L-histidine + 2 NADH + 3 H(+) [RHEA:20641]

Not placed at a step:
Other members. Genes: hisZ (D7V94_05575, A0A3A9AN16)
